sucrose degradation II (sucrose synthase)

Organism: Ananas comosus
Source: PineappleCyc enzyme list, placed on PMN pathways by enzyme name (computationally predicted pathway/genome database)

Identifier: PWY-3801
Pathway class: Sucrose Degradation
Linked pathways: β-D-fructofuranose 6-phosphate -> glycolysis II (from fructose 6-phosphate)
Expected taxonomic range: Cyanobacteriota; Viridiplantae
Evidence in the reference record: experimental

Summary (from the reference record of this pathway):
Oxygen deprivation is a primary stress in plants subjected to flooding. Under low oxygen tensions, plants modify several aspects of their metabolism, in particular by shifting from respiratory to fermentative energy production. Increased activity of the ethanol fermentation pathway from pyruvate allows reoxidation of NADH produced in glycolysis, thus enabling the plant to generate ATP independent of oxidative phosphorylation [PMID 11787018]. Anaerobic treatment of maize seedling was shown to drastically alter the profile of total protein synthesis. In an anaerobic environment 20 proteins, which account for more than 70% of the total translation, are selectively synthesized [PMID 7418006]. Most of the anaerobic proteins identified were found to be enzymes of glycolysis or sugar-phosphate metabolism: sucrose synthase, aldolase, pyruvate decarboxylase, enolase, glucose-6-phosphate isomerase, glyceraldehyde-3-phosphate dehydrogenase, alcohol dehydrogenase [PMID 12509333]. Under anaerobic conditions, sucrose is mobilized from several other pathways to enter glycolysis via its conversion to glucose and fructose. Whereas in an aerobic environment the end-product of glycolysis: pyruvate, is metabolized into acetyl-CoA and carbon dioxide, under anaerobic conditions, pyruvate is metabolized to form either lactate or ethanol. Evidence suggests that the reduction of pyruvate to lactate by lactate dehydrogenase is a minor pathway. Indeed, the lowering of pH concomitant to lactate accumulation is likely to switch off lactate production whilst activating pyruvate decarboxylase involved in the conversion of pyruvate to acetaldehyde, in turn metabolized to ethanol by alcohol dehydrogenase.

Reaction steps:
1. sucrose + UDP + H+ => UDP-α-D-glucose + β-D-fructofuranose (EC 2.4.1.13; SUCROSE-SYNTHASE-RXN)
   enzyme: sucrose synthase, encoded by Aco026490, Aco009508, Aco024370, Aco006349, Aco009217, Aco009805
2. UDP-α-D-glucose + diphosphate <=> α-D-glucopyranose 1-phosphate + UTP + H+ (EC 2.7.7.64, 2.7.7.9; GLUC1PURIDYLTRANS-RXN)
   no enzyme is linked to this step in the database
3. α-D-glucopyranose 1-phosphate <=> D-glucopyranose 6-phosphate (EC 5.4.2.2; PHOSPHOGLUCMUT-RXN)
   enzyme: phosphoglucomutase, encoded by Aco008954, Aco029581, Aco018422, Aco017741
4. α-D-glucose 6-phosphate <=> β-D-fructofuranose 6-phosphate (EC 5.3.1.9; PGLUCISOM-RXN)
   enzyme: glucose-6-phosphate isomerase, encoded by Aco028203, Aco005007, Aco002739, Aco002744, Aco020116
5. β-D-fructofuranose + ATP => H+ + β-D-fructofuranose 6-phosphate + ADP (EC 2.7.1.4; FRUCTOKINASE-RXN)
   enzyme: fructokinase, encoded by Aco015495, Aco000407, Aco005979, Aco001078, Aco011398, Aco002296, Aco005636, Aco004704, Aco004783, Aco021436, Aco015404
   follows step 1

Genes (26): Aco026490, Aco009508, Aco024370, Aco006349, Aco009217, Aco009805, Aco008954, Aco029581, Aco018422, Aco017741, Aco028203, Aco005007, Aco002739, Aco002744, Aco020116, Aco015495, Aco000407, Aco005979, Aco001078, Aco011398, Aco002296, Aco005636, Aco004704, Aco004783, Aco021436, Aco015404
